Starch and sucrose metabolism in Croceitalea dokdonensis DOKDO 023
Subsystem of EMBL GEMs Croceitalea dokdonensis DOKDO 023, a genome-scale metabolic model of Croceitalea dokdonensis DOKDO 023. It holds 3 reactions and 5 genes.
The model file names no subsystems; reactions are grouped by the subsystem or pathway that their identifiers have in BiGG, VMH, KEGG or MetaCyc, so a group may be only a fragment of its pathway.

1. Beta-glucosidase (BGLA), EC 3.2.1.74
   H2O + Cellobiose => 2 D-Glucose  (cytosol)
   Genes: WP_054559044.1 or WP_054560282.1

2. Alpha glucosidase (MALT), EC 3.2.1.20
   H2O + Maltose => 2 D-Glucose  (cytosol)
   Genes: WP_054558356.1 or WP_054560428.1

3. Maltose phosphorylase (MPL), EC 2.4.1.8
   Maltose + Phosphate => D-Glucose + Beta D Glucose 1 phosphate  (cytosol)
   Genes: WP_054558357.1